Beta-carotene biosynthesis in Erysiphe neolycopersici

Class: Carotenoid biosynthesis. Proteins placed by automatic annotation (unreviewed entries).

Member: lycopene beta-cyclase (EC 5.5.1.19); 15-cis-phytoene synthase (EC 2.5.1.32). Genes: OnM2_084011 (A0A420HFB6)
  all-trans-lycopene = gamma-carotene [RHEA:32219]
  gamma-carotene = all-trans-beta-carotene [RHEA:32239]
  2 (2E,6E,10E)-geranylgeranyl diphosphate = 15-cis-phytoene + 2 diphosphate [RHEA:34475]
